D-Amino acid metabolism - Frischella perrara
KEGG pathway fpp00470
Organism: Frischella perrara (Prokaryotes > Bacteria > other Gammaproteobacteria > Frischella)
The steps and any description are KEGG's general ones. This genome's genes are matched to them by orthology.
Class: Metabolism > Metabolism of other amino acids

[Reactions]
  L-Arginine <=> D-Arginine (R00567, EC 5.1.1.10). Catalysed by amino-acid racemase: FPB0191_00796.
  L-Alanine <=> D-Alanine (R00401, EC 5.1.1.1). Catalysed by alanine racemase: FPB0191_00426.
  D-Alanine => D-Alanyl-D-alanine. ATP + 2 D-Alanine <=> ADP + Orthophosphate + D-Alanyl-D-alanine (R01150, EC 6.3.2.4). Catalysed by D-alanine-D-alanine ligase: FPB0191_01709.
  L-Glutamine <=> D-Glutamine (R00579, EC 5.1.1.10). Catalysed by amino-acid racemase: FPB0191_00796.
  D-Glutamate => UDP-N-acetylmuramoyl-L-alanyl-D-glutamate. ATP + UDP-N-acetylmuramoyl-L-alanine + D-Glutamate <=> ADP + Orthophosphate + UDP-N-acetylmuramoyl-L-alanyl-D-glutamate (R02783, EC 6.3.2.9). Catalysed by UDP-N-acetylmuramoylalanine--D-glutamate ligase: FPB0191_01713.
  L-Glutamate <=> D-Glutamate (R00260, EC 5.1.1.3). Catalysed by glutamate racemase: FPB0191_02127.
  L-Serine <=> D-Serine (R00589, EC 5.1.1.10). Catalysed by amino-acid racemase: FPB0191_00796.
  L-Ornithine <=> D-Ornithine (R00672, EC 5.1.1.10). Catalysed by amino-acid racemase: FPB0191_00796.
  L-Cysteine <=> D-Cysteine (R00903, EC 5.1.1.10). Catalysed by amino-acid racemase: FPB0191_00796.
  LL-2,6-Diaminoheptanedioate <=> meso-2,6-Diaminoheptanedioate (R02735, EC 5.1.1.7). Catalysed by diaminopimelate epimerase: FPB0191_01312.
  meso-2,6-Diaminoheptanedioate => L-Lysine. meso-2,6-Diaminoheptanedioate <=> L-Lysine + CO2 (R00451, EC 4.1.1.20). Catalysed by diaminopimelate decarboxylase: FPB0191_01313.
  L-Lysine <=> D-Lysine (R00460, EC 5.1.1.10). Catalysed by amino-acid racemase: FPB0191_00796.
